CD4
Organism: Callithrix jacchus

Ligands in cell-cell communication lists:
- CXCL12: listed by ConnectomeDB2025; inferred from the human pair; PMID 10600606
- Caja-DRB1: listed by ConnectomeDB2025; inferred from the human pair; PMID 1574119
- HLA-DRA: listed by ConnectomeDB2025; inferred from the human pair; PMID 11535811
- IL16: listed by ConnectomeDB2025; inferred from the human pair; PMID 10479680, 1851800
- PIP: listed by ConnectomeDB2025; inferred from the human pair; PMID 10820003